Organism: Zunongwangia mangrovi. Proteins placed by automatic annotation (unreviewed entries).

Sub-pathway: L-valine from pyruvate
Step 1 of 4: acetolactate synthase (EC 2.2.1.6). Genes: SAMN04487907_103290 (A0A1I1I4V0), SAMN04487907_103291 (A0A1I1IDE4)
  2 pyruvate + H(+) = (2S)-2-acetolactate + CO2 [RHEA:25249]
Step 2 of 4: ketol-acid reductoisomerase (NADP(+)) (EC 1.1.1.86); ketol-acid reductoisomerase [NAD(P)(+)] (EC 1.1.1.383). Genes: ilvC (SAMN04487907_103292, A0A1I1I5G9)
  (2R)-2,3-dihydroxy-3-methylbutanoate + NADP(+) = (2S)-2-acetolactate + NADPH + H(+) [RHEA:22068]
  (2R,3R)-2,3-dihydroxy-3-methylpentanoate + NADP(+) = (S)-2-ethyl-2-hydroxy-3-oxobutanoate + NADPH + H(+) [RHEA:13493]
Step 3 of 4: dihydroxy-acid dehydratase (EC 4.2.1.9). Genes: ilvD (SAMN04487907_103289, A0A1I1I584)
  (2R,3R)-2,3-dihydroxy-3-methylpentanoate = (S)-3-methyl-2-oxopentanoate + H2O [RHEA:27694]
  (2R)-2,3-dihydroxy-3-methylbutanoate = 3-methyl-2-oxobutanoate + H2O [RHEA:24809]
Step 4 of 4: branched-chain-amino-acid transaminase (EC 2.6.1.42). Genes: SAMN04487907_10360 (A0A1I1HIC4)
  L-valine + 2-oxoglutarate = 3-methyl-2-oxobutanoate + L-glutamate [RHEA:24813]
  L-isoleucine + 2-oxoglutarate = (S)-3-methyl-2-oxopentanoate + L-glutamate [RHEA:24801]
  L-leucine + 2-oxoglutarate = 4-methyl-2-oxopentanoate + L-glutamate [RHEA:18321]

Pathway: L-valine biosynthesis (amino-acid biosynthesis) in Zunongwangia mangrovi.
